Teichoic acid biosynthesis in Bacillus infantis NRRL B-14911

Class: Cell wall biogenesis. Proteins placed by automatic annotation (unreviewed entries).

Member: N-acetylglucosaminyldiphosphoundecaprenol N-acetyl-beta-D-mannosaminyltransferase (EC 2.4.1.187). Genes: N288_23375 (U5LF72)
  UDP-N-acetyl-alpha-D-mannosamine + N-acetyl-alpha-D-glucosaminyl-di-trans,octa-cis-undecaprenyl diphosphate = N-acetyl-beta-D-mannosaminyl-(1->4)-N-acetyl-alpha-D-glucosaminyl di-trans,octa-cis-undecaprenyl diphosphate + UDP + H(+) [RHEA:16053]
